One subsystem of EMBL GEMs Sinomonas mesophila MPKL 26, a genome-scale metabolic model of Sinomonas mesophila MPKL 26: 76 reactions and 75 genes.
The model file names no subsystems; reactions are grouped by the subsystem or pathway that their identifiers have in BiGG, VMH, KEGG or MetaCyc, so a group may be only a fragment of its pathway.

1. 2 Phosphoglycolate transport inout via proton symport
   H+ [extracellular space] + 2-Phosphoglycolate [extracellular space] <-> 2-Phosphoglycolate [cytosol] + H+ [cytosol]

2. L arabinitol transport via passive diffusion
   L Arabinitol [extracellular space] <-> L Arabinitol [cytosol]

3. N-Acetyl-D-glucosamine transport via PEP:Pyr PTS
   Phosphoenolpyruvate [cytosol] + N-Acetyl-D-glucosamine [extracellular space] -> N-Acetyl-D-glucosamine 6-phosphate [cytosol] + Pyruvate [cytosol]
   Genes: WP_077490680.1

4. Acetoin transport via ABC system
   ATP [cytosol] + H2O [cytosol] + R Acetoin [extracellular space] -> ADP [cytosol] + H+ [cytosol] + Phosphate [cytosol] + R Acetoin [cytosol]

5. ACYSBMNt
   Acetyl-cystine-bimane [cytosol] <-> Acetyl-cystine-bimane [extracellular space]

6. Adenosine transport in via proton symport
   Adenosine [extracellular space] + H+ [extracellular space] -> Adenosine [cytosol] + H+ [cytosol]
   Genes: WP_077489697.1

7. L-arabinose transport via proton symport
   L-Arabinose [extracellular space] + H+ [extracellular space] <-> L-Arabinose [cytosol] + H+ [cytosol]
   Genes: WP_077487825.1

8. L aspartate reversible transport via proton symport
   L-Aspartate [extracellular space] + H+ [extracellular space] <-> L-Aspartate [cytosol] + H+ [cytosol]
   Genes: WP_077489745.1

9. Beta Alanine transport in via proton symport
   Beta-Alanine [extracellular space] + H+ [extracellular space] -> Beta-Alanine [cytosol] + H+ [cytosol]
   Genes: WP_077488096.1

10. BMNt
   Bimane [cytosol] <-> Bimane [extracellular space]

11. Choline transport via ABC system
   ATP [cytosol] + H2O [cytosol] + Choline [extracellular space] -> ADP [cytosol] + Choline [cytosol] + H+ [cytosol] + Phosphate [cytosol]

12. Citrate transport in via Ca complex
   Calcium [extracellular space] + Citrate [extracellular space] + H+ [extracellular space] -> Calcium [cytosol] + Citrate [cytosol] + H+ [cytosol]
   Genes: WP_077489725.1

13. Chloride transport via proton antiport (2:1) (periplasm)
   H+ [cytosol] + 2 Chloride [extracellular space] <-> 2 Chloride [cytosol] + H+ [extracellular space]

14. Cobalt (Co+2) transport via diffusion (extracellular to cytoplasm)
   Co2+ [cytosol] <-> Co2+ [extracellular space]
   Genes: WP_077489953.1

15. Cytosine transport in via proton symport
   Cytosine [extracellular space] + H+ [extracellular space] -> Cytosine [cytosol] + H+ [cytosol]
   Genes: WP_077489697.1

16. Cys Gly transport in via symport
   Cys-Gly [extracellular space] + H+ [extracellular space] -> Cys-Gly [cytosol] + H+ [cytosol]

17. Diacetyl transport out via proton antiport
   H+ [extracellular space] + Diacetyl [cytosol] -> H+ [cytosol] + Diacetyl [extracellular space]

18. D-alanine transport via proton symport
   D-Alanine [extracellular space] + H+ [extracellular space] <-> D-Alanine [cytosol] + H+ [cytosol]
   Genes: WP_077487808.1 or WP_077488869.1

19. Dihydroxyacetone transport via facilitated diffusion
   Dihydroxyacetone [extracellular space] <-> Dihydroxyacetone [cytosol]

20. D-serine transport via proton symport
   H+ [extracellular space] + D-Serine [extracellular space] <-> H+ [cytosol] + D-Serine [cytosol]
   Genes: WP_077488869.1

21. Iron (II) transport via ABC system
   ATP [cytosol] + H2O [cytosol] + Fe2+ [extracellular space] -> ADP [cytosol] + Fe2+ [cytosol] + H+ [cytosol] + Phosphate [cytosol]
   Genes: WP_077487735.1

22. D-fructose transport via PEP:Pyr PTS
   Phosphoenolpyruvate [cytosol] + D-Fructose [extracellular space] -> D-Fructose 1-phosphate [cytosol] + Pyruvate [cytosol]
   Genes: WP_077491122.1

23. Fumarate reversible transport via symport
   Fumarate [extracellular space] + H+ [extracellular space] <-> Fumarate [cytosol] + H+ [cytosol]
   Genes: WP_077488988.1 or WP_077489571.1

24. D galactose transport in via proton symport
   D-Galactose [extracellular space] + H+ [extracellular space] -> D-Galactose [cytosol] + H+ [cytosol]
   Genes: WP_077487825.1 or WP_077488854.1 or WP_077489582.1

25. D-galacturonate transport via proton symport, reversible
   D-Galacturonate [extracellular space] + H+ [extracellular space] <-> D-Galacturonate [cytosol] + H+ [cytosol]
   Genes: WP_077489437.1 or WP_077490548.1

26. D-gluconate transport via proton symport, reversible
   D-Gluconate [extracellular space] + H+ [extracellular space] <-> D-Gluconate [cytosol] + H+ [cytosol]
   Genes: WP_077488350.1

27. D-glucuronate transport via proton symport, reversible
   D-Glucuronate [extracellular space] + H+ [extracellular space] <-> D-Glucuronate [cytosol] + H+ [cytosol]
   Genes: WP_077489437.1 or WP_077490548.1

28. L-glutamine transport via ABC system, EC 3.6.3.21
   ATP [cytosol] + H2O [cytosol] + L-Glutamine [extracellular space] -> ADP [cytosol] + L-Glutamine [cytosol] + H+ [cytosol] + Phosphate [cytosol]
   Genes: WP_077489988.1 and WP_077489989.1 and WP_077489990.1 and WP_077489991.1

29. L-glutamate transport via ABC system, EC 3.6.3.21
   ATP [cytosol] + H2O [cytosol] + L-Glutamate [extracellular space] -> ADP [cytosol] + L-Glutamate [cytosol] + H+ [cytosol] + Phosphate [cytosol]
   Genes: WP_077490025.1 and WP_077490515.1

30. L glutamate transport via proton symport  reversible
   L-Glutamate [extracellular space] + H+ [extracellular space] <-> L-Glutamate [cytosol] + H+ [cytosol]
   Genes: WP_077489745.1

31. Na+/glutamate symport
   L-Glutamate [extracellular space] + Sodium [extracellular space] -> L-Glutamate [cytosol] + Sodium [cytosol]
   Genes: WP_077489745.1

32. Glycine transport via ABC system
   ATP [cytosol] + H2O [cytosol] + Glycine [periplasm] -> ADP [cytosol] + Glycine [cytosol] + H+ [cytosol] + Phosphate [cytosol]
   Genes: WP_077490320.1 and WP_077490321.1 and WP_077490322.1 and WP_077490323.1 and WP_077490324.1

33. Glycine betaine transport via ABC system
   ATP [cytosol] + H2O [cytosol] + Glycine betaine [extracellular space] -> ADP [cytosol] + Glycine betaine [cytosol] + H+ [cytosol] + Phosphate [cytosol]
   Genes: WP_077489366.1 and WP_077489367.1 and WP_077489417.1

34. Glycine betaine transport via proton symport, reversible
   Glycine betaine [extracellular space] + H+ [extracellular space] <-> Glycine betaine [cytosol] + H+ [cytosol]
   Genes: WP_077490832.1

35. Sn-Glycerol 3-phosphate transport via ABC system, EC 3.6.3.20
   ATP [cytosol] + H2O [cytosol] + Glycerol 3-phosphate [extracellular space] -> ADP [cytosol] + Glycerol 3-phosphate [cytosol] + H+ [cytosol] + Phosphate [cytosol]
   Genes: WP_077488743.1 and WP_077489465.1 and WP_077490973.1

36. Glycerol transport via uniport (facilitated diffusion)
   Glycerol [extracellular space] -> Glycerol [cytosol]
   Genes: WP_077487884.1

37. Hexadecanoate transport via proton symport
   H+ [periplasm] + Hexadecanoate (n-C16:0) [periplasm] -> H+ [cytosol] + Hexadecanoate (n-C16:0) [cytosol]
   Genes: WP_077490490.1

38. Hexanesulfonate transport via ABC system
   ATP [cytosol] + H2O [cytosol] + Hexanesulfonate [extracellular space] -> ADP [cytosol] + H+ [cytosol] + Phosphate [cytosol] + Hexanesulfonate [cytosol]

39. L histidine reversible transport via proton symport
   H+ [extracellular space] + L-Histidine [extracellular space] <-> H+ [cytosol] + L-Histidine [cytosol]
   Genes: WP_077489495.1

40. Indoleacetaldehyde transport  extracellular
   Indole 3 acetaldehyde [cytosol] <-> Indole 3 acetaldehyde [extracellular space]

41. Inosine transport in via proton symport
   H+ [extracellular space] + Inosine [extracellular space] -> H+ [cytosol] + Inosine [cytosol]
   Genes: WP_077489697.1

42. Inositol transport in via proton symport
   H+ [extracellular space] + Myo-Inositol [extracellular space] <-> H+ [cytosol] + Myo-Inositol [cytosol]
   Genes: WP_077488228.1

43. Lactose transport via ABC system (import)
   ATP [cytosol] + H2O [cytosol] + Lactose [extracellular space] -> ADP [cytosol] + H+ [cytosol] + Lactose [cytosol] + Phosphate [cytosol]
   Genes: (WP_077489005.1 and WP_077489006.1 and WP_077490505.1) or (WP_077489037.1 and WP_077489038.1 and WP_077489039.1)

44. L lysine transport out via proton antiport reversible
   L-Lysine [cytosol] + H+ [extracellular space] -> H+ [cytosol] + L-Lysine [extracellular space]
   Genes: WP_077489374.1

45. L malate reversible transport via proton symport
   H+ [extracellular space] + L-Malate [extracellular space] <-> H+ [cytosol] + L-Malate [cytosol]
   Genes: WP_077488988.1 or WP_077489571.1

46. Maltose transport via ABC system, EC 3.6.3.19
   ATP [cytosol] + H2O [cytosol] + Maltose [extracellular space] -> ADP [cytosol] + H+ [cytosol] + Maltose [cytosol] + Phosphate [cytosol]
   Genes: WP_077488801.1 and WP_077488802.1 and WP_077488803.1

47. Magnesium transport in/out via permease (no H+)
   Magnesium [extracellular space] -> Magnesium [cytosol]
   Genes: WP_077489953.1 or WP_077489999.1

48. Manganese transport via ABC system, EC 3.6.3.35
   ATP [cytosol] + H2O [cytosol] + Mn2+ [extracellular space] -> ADP [cytosol] + H+ [cytosol] + Mn2+ [cytosol] + Phosphate [cytosol]
   Genes: WP_077490112.1 and WP_077490113.1 and WP_077490240.1

49. Mannitol transport via PEP:Pyr PTS
   Phosphoenolpyruvate [cytosol] + D-Mannitol [extracellular space] -> D-Mannitol 1-phosphate [cytosol] + Pyruvate [cytosol]

50. Manganese transport in via proton symport
   H+ [extracellular space] + Mn2+ [extracellular space] -> H+ [cytosol] + Mn2+ [cytosol]
   Genes: WP_077488958.1

51. Nickel transport via ABC system, EC 3.6.3.24
   ATP [cytosol] + H2O [cytosol] + Nickel [extracellular space] -> ADP [cytosol] + H+ [cytosol] + Nickel [cytosol] + Phosphate [cytosol]
   Genes: WP_077490712.1 or (WP_077490092.1 and WP_077490712.1)

52. O-antigen unit (O5) translocase
   H+ [periplasm] + Undecaprenyl diphosphate galactose-rhamnose-mannose-abequose-acetyl [cytosol] -> H+ [cytosol] + Undecaprenyl diphosphate galactose-rhamnose-mannose-abequose-acetyl [periplasm]

53. O-antigen unit (O5) translocase
   Undecaprenyl diphosphate galactose-rhamnose-mannose-abequose-acetyl [periplasm] -> Undecaprenyl diphosphate galactose-rhamnose-mannose-abequose-acetyl [extracellular space]

54. Phosphate transport via ABC system, EC 3.6.3.27
   ATP [cytosol] + H2O [cytosol] + Phosphate [extracellular space] -> ADP [cytosol] + H+ [cytosol] + 2 Phosphate [cytosol]
   Genes: WP_077488311.1

55. L-proline transport via ABC system
   ATP [cytosol] + H2O [cytosol] + L-Proline [extracellular space] -> ADP [cytosol] + H+ [cytosol] + Phosphate [cytosol] + L-Proline [cytosol]
   Genes: WP_077489366.1 and WP_077489367.1 and WP_077489417.1

56. Raffinose transport in via proton symport
   H+ [extracellular space] + Raffinose [extracellular space] -> H+ [cytosol] + Raffinose [cytosol]

57. L-rhamnose transport (ATP-dependent)
   ATP [cytosol] + H2O [cytosol] + L-Rhamnose [extracellular space] -> ADP [cytosol] + H+ [cytosol] + Phosphate [cytosol] + L-Rhamnose [cytosol]

58. L-serine transport via ABC system (periplasm)
   ATP [cytosol] + H2O [cytosol] + L-Serine [periplasm] -> ADP [cytosol] + H+ [cytosol] + Phosphate [cytosol] + L-Serine [cytosol]
   Genes: WP_077490320.1 and WP_077490321.1 and WP_077490322.1 and WP_077490323.1 and WP_077490324.1

59. L serine reversible transport via proton symport
   H+ [extracellular space] + L-Serine [extracellular space] <-> H+ [cytosol] + L-Serine [cytosol]
   Genes: WP_077488869.1

60. SKMt2
   H+ [extracellular space] + Shikimate [extracellular space] <-> H+ [cytosol] + Shikimate [cytosol]
   Genes: WP_077490179.1

61. Sulfate transport in via proton symport
   H+ [extracellular space] + Sulfate [extracellular space] -> H+ [cytosol] + Sulfate [cytosol]
   Genes: WP_077488111.1 or WP_077490660.1

62. Spermidine transport via ABC system, EC 3.6.3.31
   ATP [cytosol] + H2O [cytosol] + Spermidine [extracellular space] -> ADP [cytosol] + H+ [cytosol] + Phosphate [cytosol] + Spermidine [cytosol]

63. Sulfur diffusion
   Sulfur [extracellular space] <-> Sulfur [cytosol]
   Genes: none (spontaneous)

64. Sulfate transport via ABC system, EC 3.6.3.25
   ATP [cytosol] + H2O [cytosol] + Sulfate [extracellular space] -> ADP [cytosol] + H+ [cytosol] + Phosphate [cytosol] + Sulfate [cytosol]
   Genes: WP_077487767.1

65. L threonine reversible transport via proton symport
   H+ [extracellular space] + L-Threonine [extracellular space] <-> H+ [cytosol] + L-Threonine [cytosol]
   Genes: WP_077490788.1

66. Thiosulfate transport via ABC system, EC 3.6.3.25
   ATP [cytosol] + H2O [cytosol] + Thiosulfate [extracellular space] -> ADP [cytosol] + H+ [cytosol] + Phosphate [cytosol] + Thiosulfate [cytosol]
   Genes: WP_077487767.1

67. Uracil transport in via proton symport
   H+ [extracellular space] + Uracil [extracellular space] -> H+ [cytosol] + Uracil [cytosol]
   Genes: WP_077488244.1 or WP_077490857.1

68. Urate permease
   H+ [extracellular space] + Urate [extracellular space] <-> H+ [cytosol] + Urate [cytosol]
   Genes: WP_077488959.1

69. Xanthine transport in via proton symport
   H+ [extracellular space] + Xanthine [extracellular space] -> H+ [cytosol] + Xanthine [cytosol]
   Genes: WP_077488959.1

70. D-xylose transport via ABC system
   ATP [cytosol] + H2O [cytosol] + D-Xylose [extracellular space] -> ADP [cytosol] + H+ [cytosol] + Phosphate [cytosol] + D-Xylose [cytosol]
   Genes: WP_077489053.1 and WP_077490362.1 and WP_077490364.1

71. D-xylose transport in via proton symport
   H+ [extracellular space] + D-Xylose [extracellular space] -> H+ [cytosol] + D-Xylose [cytosol]
   Genes: WP_077487825.1 or WP_077488793.1

72. Copper transport via ABC system, EC 3.6.3.4
   ATP [cytosol] + H2O [cytosol] + Cu2+ [extracellular space] -> ADP [cytosol] + Cu2+ [cytosol] + H+ [cytosol] + Phosphate [cytosol]
   Genes: WP_077487748.1

73. Copper export via ATPase, EC 3.6.3.4
   ATP [cytosol] + Cu2+ [cytosol] + H2O [cytosol] -> ADP [cytosol] + H+ [cytosol] + Phosphate [cytosol] + Cu2+ [extracellular space]
   Genes: WP_077487748.1 or WP_077488908.1 or WP_077489513.1

74. NAKtr
   Potassium [cytosol] + Sodium [extracellular space] -> Sodium [cytosol] + Potassium [extracellular space]
   Genes: WP_077489486.1

75. Zinc transport out via antiport
   Zinc [cytosol] + H+ [extracellular space] + Potassium [extracellular space] -> H+ [cytosol] + Potassium [cytosol] + Zinc [extracellular space]
   Genes: WP_077487964.1

76. Zinc transport via ABC system, EC 3.6.3.5
   ATP [cytosol] + H2O [cytosol] + Zinc [extracellular space] -> ADP [cytosol] + H+ [cytosol] + Phosphate [cytosol] + Zinc [cytosol]
   Genes: WP_077490112.1 and WP_077490113.1 and WP_077490240.1

Subsystem: Transport